MapMan bin: Cell wall organisation > cell wall proteins > hydroxyproline-rich glycoprotein activities > arabinogalactan-protein activities > lysine-rich arabinogalactan protein
Species: Punica granatum
Database: MapMan bin assignment (PLAZA 5.0)
Identifier: 21.4.1.1.2
Parent bin: Cell wall organisation > cell wall proteins > hydroxyproline-rich glycoprotein activities > arabinogalactan-protein activities

Genes assigned to this bin (2):
- PGR004G0311
- PGR102G3238
